L-isoleucine biosynthesis in Tepidicella xavieri

Class: Amino-acid biosynthesis. Proteins placed by automatic annotation (unreviewed entries).

Sub-pathway: 2-oxobutanoate from L-threonine
Step 1 of 1: threonine ammonia-lyase (EC 4.3.1.19). Genes: ilvA (DFR43_10131, A0A4R6UEH2)
  L-threonine = 2-oxobutanoate + NH4(+) [RHEA:22108]

Sub-pathway: L-isoleucine from 2-oxobutanoate
Step 1 of 4: acetolactate synthase (EC 2.2.1.6). Genes: DFR43_10848 (A0A4R6UB49), DFR43_10847 (A0A4R6UE57)
  2 pyruvate + H(+) = (2S)-2-acetolactate + CO2 [RHEA:25249]
Step 2 of 4: ketol-acid reductoisomerase (NADP(+)) (EC 1.1.1.86); ketol-acid reductoisomerase [NAD(P)(+)] (EC 1.1.1.383). Genes: ilvC (DFR43_10849, A0A4V3D699)
  (2R)-2,3-dihydroxy-3-methylbutanoate + NADP(+) = (2S)-2-acetolactate + NADPH + H(+) [RHEA:22068]
  (2R,3R)-2,3-dihydroxy-3-methylpentanoate + NADP(+) = (S)-2-ethyl-2-hydroxy-3-oxobutanoate + NADPH + H(+) [RHEA:13493]
Step 3 of 4: dihydroxy-acid dehydratase (EC 4.2.1.9). Genes: ilvD (DFR43_101248, A0A4R6UJ61)
  (2R)-2,3-dihydroxy-3-methylbutanoate = 3-methyl-2-oxobutanoate + H2O [RHEA:24809]
  (2R,3R)-2,3-dihydroxy-3-methylpentanoate = (S)-3-methyl-2-oxopentanoate + H2O [RHEA:27694]
Step 4 of 4: branched-chain-amino-acid transaminase (EC 2.6.1.42). Genes: ilvE (DFR43_11249, A0A4R6U6U4)
  L-leucine + 2-oxoglutarate = 4-methyl-2-oxopentanoate + L-glutamate [RHEA:18321]
  L-valine + 2-oxoglutarate = 3-methyl-2-oxobutanoate + L-glutamate [RHEA:24813]
  L-isoleucine + 2-oxoglutarate = (S)-3-methyl-2-oxopentanoate + L-glutamate [RHEA:24801]
